HOXC10
Organism: Homo sapiens
Evidence: text mining, prediction, high-throughput screens or automatic expansion of pathway diagrams; not curated as such by hand
Identifier: Q9NYD6
Protein name: Homeobox protein Hox-C10

Text-mined or predicted regulation:
1. ESR1 (Estrogen receptor) induces transcription of HOXC10 [ExTRI; PMID 22143955]
2. ESR2 (Estrogen receptor beta) induces transcription of HOXC10 [ExTRI; PMID 22143955]
3. KMT2A (Histone-lysine N-methyltransferase 2A) induces transcription of HOXC10 [ExTRI; PMID 22143955]
4. KMT2B (Histone-lysine N-methyltransferase 2B) induces transcription of HOXC10 [ExTRI; PMID 22143955]
5. PITX1 (Pituitary homeobox 1) induces transcription of HOXC10 [ExTRI; PMID 23201014]
6. Transcription factors without a cited paper, each regulates transcription of HOXC10: CTCF [ENCODE-distal, ENCODE-proximal, PAZAR, DoRothEA confidence D]; EP300, FOSL2 [ENCODE-distal]; FOS, STAT1 [PAZAR, DoRothEA confidence D]; RAD21, SMARCB1, SMARCC1, SUZ12, TCF12 [ENCODE-proximal]